UMP biosynthesis via salvage pathway in Arthrobacter wenxiniae

Class: Pyrimidine metabolism. Proteins placed by automatic annotation (unreviewed entries).

Sub-pathway: UMP from uracil
Step 1 of 1: uracil phosphoribosyltransferase (EC 2.4.2.9). Genes: upp (G6034_12785, A0A7Y7M0I4)
  UMP + diphosphate = 5-phospho-alpha-D-ribose 1-diphosphate + uracil [RHEA:13017]
